Organism: Deinobacterium chartae. Proteins placed by automatic annotation (unreviewed entries).

Member: D-glycero-beta-D-manno-heptose-7-phosphate kinase (EC 2.7.1.167); D-glycero-beta-D-manno-heptose 1-phosphate adenylyltransferase (EC 2.7.7.70). Genes: hldE (HNR42_000808, A0A841HXL7)
  D-glycero-beta-D-manno-heptose 7-phosphate + ATP = D-glycero-beta-D-manno-heptose 1,7-bisphosphate + ADP + H(+) [RHEA:27473]
  D-glycero-beta-D-manno-heptose 1-phosphate + ATP + H(+) = ADP-D-glycero-beta-D-manno-heptose + diphosphate [RHEA:27465]

Pathway: LPS core biosynthesis (bacterial outer membrane biogenesis) in Deinobacterium chartae.
